# Nonribosomal peptide structures - Acetilactobacillus jinshanensis
KEGG pathway lji01054
Organism: Acetilactobacillus jinshanensis (Prokaryotes > Bacteria > Bacilli > Acetilactobacillus)
Derived from the reference map by orthology, which does not show that the pathway is active here.
Class: Metabolism > Metabolism of terpenoids and polyketides

Genes:
- ELX58_06085: amino acid racemase [K01779; EC 5.1.1.13]

Compounds on the reference map, across all species:
L-Serine; Viomycin; Bleomycin B2; Microcystin LR; Gramicidin S; Pristinamycin IA; Mycosubtilin; Tyrocidine; Fengycin; Surfactin; Lichenysin D; Iturin A; Bacillomycin D; Syringomycin; Bacitracin A; Aminomalonyl-[acp]; Colibactin
